Organism: Marine Group I thaumarchaeote SCGC RSA3. Proteins placed by automatic annotation (unreviewed entries).

Sub-pathway: D-glyceraldehyde 3-phosphate from glycerone phosphate
Step 1 of 1: triose-phosphate isomerase (EC 5.3.1.1). Genes: tpiA (SCCGRSA3_01641, A0A087RW57)
  D-glyceraldehyde 3-phosphate = dihydroxyacetone phosphate [RHEA:18585]

Sub-pathway: pyruvate from D-glyceraldehyde 3-phosphate
Step 2 of 5: phosphoglycerate kinase (EC 2.7.2.3). Genes: pgk (SCCGRSA3_00902, A0A087RYN0)
  (2R)-3-phosphoglycerate + ATP = (2R)-3-phospho-glyceroyl phosphate + ADP [RHEA:14801]
Step 4 of 5: phosphopyruvate hydratase (EC 4.2.1.11). Genes: eno (SCCGRSA3_00596, A0A087RZX7)
  (2R)-2-phosphoglycerate = phosphoenolpyruvate + H2O [RHEA:10164]

Pathway: glycolysis (carbohydrate degradation) in Marine Group I thaumarchaeote SCGC RSA3.
